Organism: Ruegeria conchae. Proteins placed by automatic annotation (unreviewed entries).

Sub-pathway: XMP from xanthine
Step 1 of 1: xanthine phosphoribosyltransferase (EC 2.4.2.22); hypoxanthine phosphoribosyltransferase (EC 2.4.2.8). Genes: gpt (CLV75_0693, A0A497ZSG1)
  XMP + diphosphate = xanthine + 5-phospho-alpha-D-ribose 1-diphosphate [RHEA:10800]
  GMP + diphosphate = guanine + 5-phospho-alpha-D-ribose 1-diphosphate [RHEA:25424]
  IMP + diphosphate = hypoxanthine + 5-phospho-alpha-D-ribose 1-diphosphate [RHEA:17973]

Pathway: XMP biosynthesis via salvage pathway (purine metabolism) in Ruegeria conchae.
